A KEGG organism pathway
Organism: Mycolicibacterium alvei (Prokaryotes > Bacteria > Actinomycetota > Mycolicibacterium)
Derived from the reference map by orthology, which does not show that the pathway is active here.
Only part of this genome's gene assignments is listed here.

## Reaction sequence 1
(1) Acetyl-CoA <=> Acetyl phosphate. Acetyl-CoA + Orthophosphate <=> CoA + Acetyl phosphate (R00230, EC 2.3.1.8). Catalysed by phosphate acetyltransferase: pta (MALV_29780).
(2) Acetyl phosphate <=> Acetate. ATP + Acetate <=> ADP + Acetyl phosphate (R00315, EC 2.7.2.1). Catalysed by acetate kinase: ackA (MALV_29770).

## Further reactions
  L-Cysteate => Taurine. L-Cysteate <=> Taurine + CO2 (R01682, EC 4.1.1.15). Catalysed by glutamate decarboxylase: MALV_23180.
  2-Oxoglutarate + Taurine => L-Glutamate + Sulfoacetaldehyde. Taurine + 2-Oxoglutarate <=> Sulfoacetaldehyde + L-Glutamate (R01684, EC 2.6.1.55). Catalysed by taurine---2-oxoglutarate transaminase: MALV_15110.
  L-Glutamate => 2-Oxoglutarate. L-Glutamate + NAD+ + H2O <=> 2-Oxoglutarate + Ammonia + NADH + H+ (R00243, EC 1.4.1.2). Catalysed by glutamate dehydrogenase: gdh (MALV_54500).
  Taurine => 5-L-Glutamyl-taurine. (5-L-Glutamyl)-peptide + Taurine <=> Peptide + 5-L-Glutamyl-taurine (R01687, EC 2.3.2.2). Catalysed by gamma-glutamyltranspeptidase / glutathione hydrolase: ggt (MALV_10510).
  L-Alanine <=> Pyruvate. L-Alanine + NAD+ + H2O <=> Pyruvate + Ammonia + NADH + H+ (R00396, EC 1.4.1.1). Catalysed by alanine dehydrogenase: ald (MALV_13430).
  3-Sulfino-L-alanine => Hypotaurine. 3-Sulfino-L-alanine <=> Hypotaurine + CO2 (R02466, EC 4.1.1.15). Catalysed by glutamate decarboxylase: MALV_23180.

This pathway is Taurine and hypotaurine metabolism - Mycolicibacterium alvei.
KEGG pathway malv00430
Class: Metabolism > Metabolism of other amino acids

## Modules complete in this genome
  Phosphate acetyltransferase-acetate kinase pathway, acetyl-CoA => acetate (M00579)
